EMBL GEMs Flavobacterium daejeonense DSM 17708: Mannan Metabolism
Organism: Flavobacterium daejeonense DSM 17708
3 reactions and 1 gene.
The model file names no subsystems; reactions are grouped by the subsystem or pathway that their identifiers have in BiGG, VMH, KEGG or MetaCyc, so a group may be only a fragment of its pathway.

reaction | equation | compartment | EC | gene rule | PMID
GALMAN600a_e: Hydrolysis of galactomannan (extracellular) | 149 H2O + Galactomannan (n=600 repeat units mannose, alpha-1,4 man) -> 150 Galactomannan(n=4 repeat units mannose, alpha-1,4 man) | extracellular space | - | WP_026713027.1 | -
GALMAN600b_e: Hydrolysis of galactomannan (extracellular) | 99 H2O + Galactomannan (n=600 repeat units mannose, alpha-1,4 man) -> 100 Galactomannan(n=6 repeat units mannose, alpha-1,4 man) | extracellular space | - | WP_026713027.1 | -
GALMAN600c_e: Hydrolysis of galactomannan (extracellular) | 124 H2O + Galactomannan (n=600 repeat units mannose, alpha-1,4 man) -> 75 Galactomannan(n=4 repeat units mannose, alpha-1,4 man) + 50 Galactomannan(n=6 repeat units mannose, alpha-1,4 man) | extracellular space | - | WP_026713027.1 | -